A KEGG organism pathway
Organism: Arcanobacterium wilhelmae (Prokaryotes > Bacteria > Actinomycetota > Arcanobacterium)
Derived from the reference map by orthology, which does not show that the pathway is active here.

## Genes
  P8A24_03650: Rne/Rng family ribonuclease [K08300; EC 3.1.26.12]
  eno (P8A24_01640): phosphopyruvate hydratase [K01689; EC 4.2.1.11]
  P8A24_05835: polyribonucleotide nucleotidyltransferase [K00962; EC 2.7.7.8]
  P8A24_04865: DEAD/DEAH box helicase [K05592; EC 5.6.2.7]
  rho (P8A24_06975): transcription termination factor Rho [K03628]
  P8A24_05820: ribonuclease J [K12574; EC 3.1.-.-]
  P8A24_02690: 6-phosphofructokinase [K00850; EC 2.7.1.11]
  dnaK (P8A24_07925): molecular chaperone DnaK [K04043]
  groL (P8A24_01195): chaperonin GroEL [K04077; EC 5.6.1.7]
  P8A24_07660: RNA degradosome polyphosphate kinase [K00937; EC 2.7.4.1]
  P8A24_08780: CCA tRNA nucleotidyltransferase [K00970; EC 2.7.7.19]

This pathway is RNA degradation - Arcanobacterium wilhelmae.
KEGG pathway awl03018
Class: Genetic Information Processing > Folding, sorting and degradation
